# Porphyrin metabolism - Aequorivita sublithincola
KEGG pathway asl00860
Organism: Aequorivita sublithincola (Prokaryotes > Bacteria > Bacteroidota > Aequorivita)
Derived from the reference map by orthology, which does not show that the pathway is active here.
Class: Metabolism > Metabolism of cofactors and vitamins

[Heme biosynthesis, plants and bacteria, glutamate => heme (module M00121, complete in this genome)]
Step 1: L-Glutamate => L-Glutamyl-tRNA(Glu). tRNA(Glu) + L-Glutamate + ATP <=> L-Glutamyl-tRNA(Glu) + Diphosphate + AMP (R05578, EC 6.1.1.17). Catalysed by glutamyl-tRNA synthetase: Aeqsu_1225.
Step 2: L-Glutamyl-tRNA(Glu) => (S)-4-Amino-5-oxopentanoate. L-Glutamyl-tRNA(Glu) + NADPH + H+ <=> (S)-4-Amino-5-oxopentanoate + tRNA(Glu) + NADP+ (R04109, EC 1.2.1.70). Catalysed by glutamyl-tRNA reductase: Aeqsu_1308.
Step 3: (S)-4-Amino-5-oxopentanoate => 5-Aminolevulinate. 5-Aminolevulinate <=> (S)-4-Amino-5-oxopentanoate (R02272, EC 5.4.3.8). Catalysed by glutamate-1-semialdehyde 2,1-aminomutase: Aeqsu_1687.
Step 4: 5-Aminolevulinate => Porphobilinogen. 2 5-Aminolevulinate <=> Porphobilinogen + 2 H2O (R00036, EC 4.2.1.24). Catalysed by porphobilinogen synthase: Aeqsu_1318.
Step 5: Porphobilinogen => Hydroxymethylbilane. 4 Porphobilinogen + H2O <=> Hydroxymethylbilane + 4 Ammonia (R00084, EC 2.5.1.61). Catalysed by hydroxymethylbilane synthase: Aeqsu_1309.
Step 6: Hydroxymethylbilane => Uroporphyrinogen III. Hydroxymethylbilane <=> Uroporphyrinogen III + H2O (R03165, EC 4.2.1.75). Catalysed by uroporphyrinogen-III synthase: Aeqsu_1312, Aeqsu_1565.
Step 7: Uroporphyrinogen III => Coproporphyrinogen III. Uroporphyrinogen III <=> Coproporphyrinogen III + 4 CO2 (R03197, EC 4.1.1.37). Catalysed by uroporphyrinogen decarboxylase: Aeqsu_1313.
Step 8: Coproporphyrinogen III => Protoporphyrinogen IX. Coproporphyrinogen III + Oxygen <=> Protoporphyrinogen IX + 2 CO2 + 2 H2O (R03220, EC 1.3.3.3). Catalysed by coproporphyrinogen III oxidase: Aeqsu_1316. Alternatively: Coproporphyrinogen III + 2 S-Adenosyl-L-methionine <=> Protoporphyrinogen IX + 2 CO2 + 2 L-Methionine + 2 5'-Deoxyadenosine (R06895, EC 1.3.98.3). Catalysed by oxygen-independent coproporphyrinogen III oxidase: Aeqsu_0107.
Step 9: Protoporphyrinogen IX => Protoporphyrin. Protoporphyrinogen IX + 3 Acceptor <=> Protoporphyrin + 3 Reduced acceptor (R12605, EC 1.3.99.-). Catalysed by protoporphyrinogen IX oxidase: Aeqsu_1300.
Step 10: Protoporphyrin => Heme. Protoporphyrin + Fe2+ <=> Heme + 2 H+ (R00310, EC 4.98.1.1). Catalysed by protoporphyrin/coproporphyrin ferrochelatase: Aeqsu_1303.

[Further reactions]
- Cob(II)yrinate a,c diamide => Adenosyl cobyrinate a,c diamide. 2 ATP + 2 Cob(II)yrinate a,c diamide + [Reduced NADPH---hemoprotein reductase] <=> 2 Triphosphate + 2 Adenosyl cobyrinate a,c diamide + [Oxidized NADPH---hemoprotein reductase] (R12184, EC 2.5.1.17). Catalysed by cob(I)alamin adenosyltransferase: Aeqsu_2215.
- Coproporphyrin III => Fe-coproporphyrin III. Fe-coproporphyrin III + 2 H+ <=> Coproporphyrin III + Fe2+ (R11329, EC 4.99.1.9). Catalysed by protoporphyrin/coproporphyrin ferrochelatase: Aeqsu_1303.
- Cob(I)yrinate a,c diamide => Adenosyl cobyrinate a,c diamide. Cob(I)yrinate a,c diamide + ATP <=> Adenosyl cobyrinate a,c diamide + Triphosphate (R05220, EC 2.5.1.17). Catalysed by cob(I)alamin adenosyltransferase: Aeqsu_2215.
- Uroporphyrinogen I => Coproporphyrinogen I. Uroporphyrinogen I <=> Coproporphyrinogen I + 4 CO2 (R04972, EC 4.1.1.37). Catalysed by uroporphyrinogen decarboxylase: Aeqsu_1313.
- Protoporphyrin => Magnesium protoporphyrin. ATP + Protoporphyrin + Magnesium cation + H2O <=> ADP + Orthophosphate + Magnesium protoporphyrin + 2 H+ (R03877, EC 6.6.1.1). Catalysed by magnesium chelatase subunit I: Aeqsu_3043.
- Heme => Heme O. Heme + H2O + trans,trans-Farnesyl diphosphate <=> Heme O + Diphosphate (R07411, EC 2.5.1.141). Catalysed by heme o synthase: Aeqsu_0879.
- Heme O => Heme A. Heme O + H2O + 2 Acceptor <=> Heme A + 2 Reduced acceptor (R07412, EC 1.17.99.9). Catalysed by heme a synthase: Aeqsu_2267.
- Cob(I)alamin => Cobamide coenzyme. ATP + Cob(I)alamin <=> Triphosphate + Cobamide coenzyme (R01492, EC 2.5.1.17). Catalysed by cob(I)alamin adenosyltransferase: Aeqsu_2215.
- Cobinamide => Adenosyl cobinamide. ATP + Cobinamide <=> Triphosphate + Adenosyl cobinamide (R07268, EC 2.5.1.17). Catalysed by cob(I)alamin adenosyltransferase: Aeqsu_2215.

[Modules complete in this genome]
- Heme biosynthesis, plants and bacteria, glutamate => heme (M00121)
